One subsystem of EMBL GEMs Nitrosomonas aestuarii Nm69, a genome-scale metabolic model of Nitrosomonas aestuarii Nm69: 55 reactions and 49 genes.
The model file names no subsystems; reactions are grouped by the subsystem or pathway that their identifiers have in BiGG, VMH, KEGG or MetaCyc, so a group may be only a fragment of its pathway.

- H2O + 2-Hydroxyhepta-2-4-dienedioate → 2,4-Dihydroxyhept-2-enedioate in the cytosol. 2hh24dd hydratase, no gene assigned.
- 2,4-Dihydroxyhept-2-enedioate → Pyruvate + Succinic semialdehyde in the cytosol. 2,4-dihydroxyhept-2-ene-1,7-dioic acid aldolase (EC 4.1.2.52), encoded by WP_090698919.1.
- Methylisocitrate ⇌ Pyruvate + Succinate in the cytosol. Methylisocitrate lyase (EC 4.1.3.30), no gene assigned.
- 5-Dehydro-D-gluconate + H+ + NADPH ⇌ D-Gluconate + NADP+ in the cytosol. 5-dehydro-D-gluconate reductase (EC 1.1.1.69), encoded by WP_090698651.1.
- N-acetylmuramate 6-phosphate + H2O → N-Acetyl-D-glucosamine 6-phosphate + D-Lactate in the cytosol. N-acetylmuramate 6-phosphate hydrolase (EC 4.2.1.126), no gene assigned.
- Methanol + NAD+ ⇌ Formaldehyde + H+ + NADH in the cytosol. Alcohol dehydrogenase (methanol) (EC 1.1.1.244), encoded by WP_090700266.1.
- D-Glyceraldehyde + H+ + NADH ⇌ Glycerol + NAD+ in the cytosol. Alcohol dehydrogenase (glycerol) (EC 1.1.1.72), encoded by WP_090701644.1 or WP_090703594.1.
- ATP + Glycerol → ADP + Glycerol 3-phosphate + H+ in the cytosol. Glycerol kinase (EC 2.7.1.30), encoded by WP_090696683.1 or WP_090698328.1.
- Glycerol 3-phosphate + NADP+ ⇌ Dihydroxyacetone phosphate + H+ + NADPH in the cytosol. Glycerol-3-phosphate dehydrogenase (NADP) (EC 1.1.1.94), encoded by WP_090702019.1.
- NAD+ + Butanol ⇌ Butanal + H+ + NADH in the cytosol. Alcohol dehydrogenase (butanol) (EC 1.1.1, 1.1.1.-), encoded by WP_090703594.1.
- Allantoate + 2 H+ + 2 H2O → CO2 + 2 Ammonium + (-)-Ureidoglycolate in the cytosol. Allantoate amidohydrolase (EC 3.5.3.9), encoded by WP_090697094.1.
- D Arabinose ⇌ D-Ribulose in the cytosol. L-fucose isomerase (EC 5.3.1.3), encoded by WP_090696644.1.
- H2O + Cyclic diguanosine monophosphate → H+ + 5-Phosphoguanylyl(3->5)guanosine in the cytosol. 3,5-cyclic-nucleotide phosphodiesterase, encoded by WP_090696772.1 or WP_090697086.1 or WP_090699278.1 or WP_090699517.1 or WP_090700578.1 or WP_090701088.1 or WP_090701689.1 or WP_090702180.1 or WP_090703318.1 or WP_090703325.1.
- Butanoyl-CoA + FAD + H2O + NAD+ → Acetoacetyl-CoA + FADH2 + H+ + NADH in the cytosol. Fatty acid oxidation (Butanoyl-CoA ), encoded by WP_090697184.1 and WP_090702573.1.
- Formyl-CoA + Oxalate ⇌ Formate + Oxalyl-CoA in the cytosol. Formyl-CoA Transferase (EC 2.8.3.16), encoded by WP_090698317.1.
- D-Galactarate → 5-Dehydro-4-deoxy-D-glucarate + H2O in the cytosol. Galactarate dehydratase (EC 4.2.1.42), no gene assigned.
- 5-Dehydro-4-deoxy-D-glucarate → 2-Hydroxy-3-oxopropanoate + Pyruvate in the cytosol. 5-dehydro-4-deoxyglucarate aldolase (EC 4.1.2.20), encoded by WP_090698919.1 or WP_090700587.1.
- 2-Hydroxy-3-oxopropanoate + H+ + NADH ⇌ (R)-Glycerate + NAD+ in the cytosol. Tartronate semialdehyde reductase (EC 1.1.1.60), encoded by WP_090696336.1.
- (3S)-3-Hydroxyadipyl-CoA + NAD+ ⇌ H+ + NADH + 3-Oxoadipyl-CoA in the cytosol. 3-hydroxyadipyl-CoA dehydrogenase (NAD+) (EC 1.1.1.35), no gene assigned.
- ATP + D-Mannose → ADP + H+ + D-Mannose 6-phosphate in the cytosol. Hexokinase (D-mannose:ATP) (EC 2.7.1.7), encoded by WP_090697011.1.
- D-Mannose 1-phosphate ⇌ D-Mannose 6-phosphate in the cytosol. Phosphomannomutase (EC 5.4.2.8), encoded by WP_090698188.1.
- ATP + D-Fructose → ADP + D-Fructose 6-phosphate + H+ in the cytosol. Hexokinase (D-fructose:ATP) (EC 2.7.1.4), encoded by WP_090697011.1.
- H+ + Hydroxypyruvate + NADH → (R)-Glycerate + NAD+ in the cytosol. Hydroxypyruvate reductase (NADH) (EC 1.1.1.81), encoded by WP_090696216.1 or WP_090698921.1.
- H2O + L-Lactaldehyde + NAD+ → 2 H+ + L-Lactate + NADH in the cytosol. Lactaldehyde dehydrogenase (EC 1.2.1.22), encoded by WP_090701644.1.
- H+ + L-Lactaldehyde + NADH ⇌ (S)-Propane-1,2-diol + NAD+ in the cytosol. Lacaldehyde reductase (S-propane-1,2-diol forming) (EC 1.1.1.77), encoded by WP_090696486.1.
- ATP + CoA + Phenylacetic acid → AMP + Phenylacetyl-CoA + Diphosphate in the cytosol. Phenylacetate-CoA ligase (EC 6.2.1.30), encoded by WP_090697049.1.
- 2-Phosphoglycolate + H2O → Glycolate + Phosphate in the cytosol. Phosphoglycolate phosphatase (EC 3.1.3.18), encoded by WP_090696824.1 or WP_090701425.1 or WP_090702539.1.
- Glycolate + Ubiquinone-8 → Glyoxylate + Ubiquinol-8 in the cytosol. Glycolate oxidase, encoded by (WP_090696332.1 and WP_090696334.1) or (WP_090696331.1 and WP_090696332.1 and WP_090696334.1).
- Glycolate + Menaquinone 8 → Glyoxylate + Menaquinol 8 in the cytosol. Glycolate oxidase, encoded by (WP_090696332.1 and WP_090696334.1) or (WP_090696331.1 and WP_090696332.1 and WP_090696334.1).
- 2-Demethylmenaquinone 8 + Glycolate → 2-Demethylmenaquinol 8 + Glyoxylate in the cytosol. Glycolate oxidase, encoded by (WP_090696332.1 and WP_090696334.1) or (WP_090696331.1 and WP_090696332.1 and WP_090696334.1).
- 2-Oxobutanoate + CoA + Ferredoxin (oxidized form 4:2) ⇌ CO2 + H+ + Propanoyl-CoA + Ferredoxin (reduced form 4:2) in the cytosol. Pyruvate synthase, no gene assigned.
- 4-Methyl-2-oxopentanoate + CoA + Ferredoxin (oxidized form 4:2) ⇌ CO2 + H+ + Isovaleryl-CoA + Ferredoxin (reduced form 4:2) in the cytosol. 4-methyl-2-oxopentaoate dehydrogenase (ferredoxin), no gene assigned.
- (S)-3-Methyl-2-oxopentanoate + CoA + Ferredoxin (oxidized form 4:2) ⇌ CO2 + H+ + 2-Methylbutanoyl-CoA + Ferredoxin (reduced form 4:2) in the cytosol. 3-methyl-2-oxopentanoate dehydrogenase (ferredoxin), no gene assigned.
- H2O + Oxaloacetate + Propanoyl-CoA → 2-Methylcitrate + CoA + H+ in the cytosol. 2-methylcitrate synthase (EC 2.3.3.5), no gene assigned.
- 2-Methylcitrate → Cis-2-Methylaconitate + H2O in the cytosol. 2-methylcitrate dehydratase (EC 4.2.1.79), no gene assigned.
- Cis-2-Methylaconitate + H2O ⇌ Methylisocitrate in the cytosol. 2-methylisocitrate dehydratase (EC 4.2.1.99), encoded by WP_090697096.1.
- Phosphate + Propanoyl-CoA → CoA + Propanoyl phosphate in the cytosol. Phosphate acetyltransferase (EC 2.3.1.8), no gene assigned.
- ADP + Propanoyl phosphate ⇌ ATP + Propionate (n-C3:0) in the cytosol. Propionate kinase (EC 2.7.2.15), encoded by WP_090700186.1.
- ATP + CoA + Propionate (n-C3:0) → ADP + Phosphate + Propanoyl-CoA in the cytosol. Acetate-CoA ligase (ADP-forming) (EC 6.2.1.13), encoded by WP_090701086.1.
- ATP + D-Ribose → ADP + H+ + Alpha-D-Ribose 5-phosphate in the cytosol. Ribokinase (EC 2.7.1.15), no gene assigned.
- H2O + Alpha,alpha'-Trehalose 6-phosphate → D-Glucose 6-phosphate + D-Glucose in the cytosol. Trehalose-6-phosphate hydrolase (EC 3.2.1.93), encoded by WP_090699605.1.
- UDPglucose ⇌ UDPgalactose in the cytosol. UDPglucose 4-epimerase (EC 5.1.3.2), encoded by WP_090696663.1 or WP_090697134.1 or WP_090697190.1 or WP_090698924.1 or WP_090702945.1.
- Maltose + Maltotriose → D-Glucose + Maltotetraose in the cytosol. Amylomaltase (maltotriose) (EC 2.4.1.25), no gene assigned.
- Maltose + Maltotetraose → D-Glucose + Maltopentaose in the cytosol. Amylomaltase (maltotetraose) (EC 2.4.1.25), no gene assigned.
- Maltose + Maltopentaose → D-Glucose + Maltohexaose in the cytosol. Amylomaltase (maltopentaose) (EC 2.4.1.25), no gene assigned.
- Maltose + Maltohexaose → D-Glucose + Maltoheptaose in the cytosol. Amylomaltase (maltohexaose) (EC 2.4.1.25), no gene assigned.
- Maltoheptaose → Maltopentaosyltrehalose in the cytosol. Maltooligosyltrehalose synthase (maltoheptaose), encoded by WP_090699593.1.
- H2O + Maltopentaosyltrehalose → Maltopentaose + Trehalose in the cytosol. Maltooligosyltrehalose trehalohydrolase (maltopentaosyltrehalose), encoded by WP_090699596.1.
- Maltopentaose → Maltotriosyltrehalose in the cytosol. Maltooligosyltrehalose synthase (maltopentaose), encoded by WP_090699593.1.
- H2O + Maltotriosyltrehalose → Maltotriose + Trehalose in the cytosol. Maltooligosyltrehalose trehalohydrolase (maltotriosyltrehalose), encoded by WP_090699596.1.
- Trehalose ⇌ Maltose in the cytosol. Maltose trehalose isomerase (EC 5.4.99.16), encoded by WP_090699603.1.
- Maltohexaose → Maltotetraosyltrehalose in the cytosol. Maltooligosyltrehalose synthase (maltohexaose), encoded by WP_090699593.1.
- H2O + Maltotetraosyltrehalose → Maltotetraose + Trehalose in the cytosol. Maltooligosyltrehalose trehalohydrolase (maltotetraosyltrehalose), encoded by WP_090699596.1.
- Maltotetraose → Maltosyltrehalose in the cytosol. Maltooligosyltrehalose synthase (maltotetraose), encoded by WP_090699593.1.
- H2O + Maltosyltrehalose → Maltose + Trehalose in the cytosol. Maltooligosyltrehalose trehalohydrolase (maltosyltrehalose), encoded by WP_090699596.1.

Genes: WP_090698651.1, WP_090701086.1, WP_090700266.1, WP_090701644.1, WP_090703594.1, WP_090697094.1, WP_090696644.1, WP_090696772.1, WP_090697086.1, WP_090699278.1, WP_090699517.1, WP_090700578.1, WP_090701088.1, WP_090701689.1, WP_090702180.1, WP_090703318.1, WP_090703325.1, WP_090698919.1, WP_090697184.1, WP_090702573.1, WP_090698317.1, WP_090702019.1, WP_090700587.1, WP_090696332.1, WP_090696334.1, WP_090696331.1, WP_090696683.1, WP_090698328.1, WP_090697011.1, WP_090696216.1, WP_090698921.1, WP_090696486.1, WP_090697096.1, WP_090699596.1, WP_090699593.1, WP_090699603.1, WP_090697049.1, WP_090696824.1, WP_090701425.1, WP_090702539.1, WP_090698188.1, WP_090700186.1, WP_090699605.1, WP_090696336.1, WP_090696663.1, WP_090697134.1, WP_090697190.1, WP_090698924.1, WP_090702945.1

Subsystem: Alternate Carbon Metabolism